Histidine metabolism in Selenomonadaceae bacterium UBA2829 (metagenomic species pangenome msp_0994)
Subsystem of Gut microbiome atlas model msp_0994, a genome-scale metabolic model of Selenomonadaceae bacterium UBA2829 (metagenomic species pangenome msp_0994). It holds 8 reactions.
The model file names no subsystems; reactions are grouped by the subsystem or pathway that their identifiers have in BiGG, VMH, KEGG or MetaCyc, so a group may be only a fragment of its pathway.

1. 1-(5-Phospho-D-ribosyl)-ATP:pyrophosphate phosphoribosyl-transferase, EC 2.4.2.17
   ATP + PRPP -> PPi + Phosphoribosyl-ATP  (cytosol)

2. Phosphoribosyl-ATP pyrophosphohydrolase, EC 3.6.1.31
   H2O + Phosphoribosyl-ATP -> PPi + Phosphoribosyl-AMP  (cytosol)

3. 1-(5-phospho-D-ribosyl)-AMP 1,6-hydrolase, EC 3.5.4.19
   H2O + Phosphoribosyl-AMP <-> phosphoribosylformiminoaicar-phosphate  (cytosol)

4. N-(5'-Phospho-D-ribosylformimino)-5-amino-1-, EC 5.3.1.16
   phosphoribosylformiminoaicar-phosphate <-> phosphoribulosylformimino-AICAR-phosphate  (cytosol)

5. Imidazole-glycerol-3-phosphate synthase, EC 2.4.2.-, 4.1.3.-, 4.3.2.10
   L-Glutamine + phosphoribulosylformimino-AICAR-phosphate -> L-Glutamate + H+ + D-erythro-imidazol-glycerol-phosphate + AICAR  (cytosol)

6. 5-Amino-2-oxopentanoate:2-oxoglutarate aminotransferase, EC 2.6.1.9
   2-Oxoglutarate + L-histidinol-phosphate <-> L-Glutamate + imidazole acetol-phosphate  (cytosol)

7. D-erythro-1-(Imidazol-4-yl)glycerol 3-phosphate hydro-lyase, EC 4.2.1.19
   D-erythro-imidazol-glycerol-phosphate -> H2O + imidazole acetol-phosphate  (cytosol)

8. L-Histidinol-phosphate phosphohydrolase, EC 3.1.3.15
   H2O + L-histidinol-phosphate -> Phosphate + H+ + L-Histidinol  (cytosol)